Phosphonate and phosphinate metabolism in Paraburkholderia fungorum
Subsystem of Paraburkholderia_fungorum_MAG_07__testmultiplegenomes_RAST_fbamodel_SEED_model (TheMEMOLab/SalmonMicrobialGenomeAtlas_SMGA), a genome-scale metabolic model of Paraburkholderia fungorum. It holds 6 reactions and 13 genes.
The model file names no subsystems; reactions are grouped by the subsystem or pathway that their identifiers have in BiGG, VMH, KEGG or MetaCyc, so a group may be only a fragment of its pathway.

1. Phosphonoacetate phosphonohydrolase, EC 3.11.1.2
   H2O + Fosfonet → Phosphate + Acetate  (cytosol_0)
   Genes: Paraburkholderia_fungorum_MAG_07__testmultiplegenomes.RAST.CDS.3722 or Paraburkholderia_fungorum_MAG_07__testmultiplegenomes.RAST.CDS.5710

2. (2-Aminoethyl)phosphonate:pyruvate aminotransferase, EC 2.6.1.37
   Pyruvate + Ciliatine ⇌ L-Alanine + Phosphonoacetaldehyde  (cytosol_0)
   Genes: Paraburkholderia_fungorum_MAG_07__testmultiplegenomes.RAST.CDS.3714 or Paraburkholderia_fungorum_MAG_07__testmultiplegenomes.RAST.CDS.179 or Paraburkholderia_fungorum_MAG_07__testmultiplegenomes.RAST.CDS.5708 or Paraburkholderia_fungorum_MAG_07__testmultiplegenomes.RAST.CDS.5714

3. Phosphoenolpyruvate 2,3-phosphonomutase, EC 5.4.2.9
   Phosphoenolpyruvate ⇌ 3-Phosphonopyruvate  (cytosol_0)
   Genes: Paraburkholderia_fungorum_MAG_07__testmultiplegenomes.RAST.CDS.8871

4. 3-phosphonopyruvate carboxy-lyase, EC 4.1.1.82
   2 H+ + 3-Phosphonopyruvate → CO2 + Phosphonoacetaldehyde  (cytosol_0)
   Genes: Paraburkholderia_fungorum_MAG_07__testmultiplegenomes.RAST.CDS.8870

5. ATP:methylphosphonate 5-triphosphoribosyltransferase, EC 2.7.8.37
   ATP + (methyl)phosphonate → Adenine + RPnTP  (cytosol_0)
   Genes: Paraburkholderia_fungorum_MAG_07__testmultiplegenomes.RAST.CDS.1101 or Paraburkholderia_fungorum_MAG_07__testmultiplegenomes.RAST.CDS.1100 or Paraburkholderia_fungorum_MAG_07__testmultiplegenomes.RAST.CDS.1097 or Paraburkholderia_fungorum_MAG_07__testmultiplegenomes.RAST.CDS.1102

6. RXN0-6733, EC 3.6.1.63
   H2O + RPnTP → PPi + 2 H+ + 1-O-(methylphosphinato)-5-O-phosphonato-alpha-D-ribofuranose  (cytosol_0)
   Genes: Paraburkholderia_fungorum_MAG_07__testmultiplegenomes.RAST.CDS.1096

Genes: Paraburkholderia_fungorum_MAG_07__testmultiplegenomes.RAST.CDS.8870, Paraburkholderia_fungorum_MAG_07__testmultiplegenomes.RAST.CDS.3722, Paraburkholderia_fungorum_MAG_07__testmultiplegenomes.RAST.CDS.5710, Paraburkholderia_fungorum_MAG_07__testmultiplegenomes.RAST.CDS.3714, Paraburkholderia_fungorum_MAG_07__testmultiplegenomes.RAST.CDS.179, Paraburkholderia_fungorum_MAG_07__testmultiplegenomes.RAST.CDS.5708, Paraburkholderia_fungorum_MAG_07__testmultiplegenomes.RAST.CDS.5714, Paraburkholderia_fungorum_MAG_07__testmultiplegenomes.RAST.CDS.8871, Paraburkholderia_fungorum_MAG_07__testmultiplegenomes.RAST.CDS.1101, Paraburkholderia_fungorum_MAG_07__testmultiplegenomes.RAST.CDS.1100, Paraburkholderia_fungorum_MAG_07__testmultiplegenomes.RAST.CDS.1097, Paraburkholderia_fungorum_MAG_07__testmultiplegenomes.RAST.CDS.1102, Paraburkholderia_fungorum_MAG_07__testmultiplegenomes.RAST.CDS.1096